Chloroalkane and chloroalkene degradation - Desulfuromonas versatilis
KEGG pathway dve00625
Organism: Desulfuromonas versatilis (Prokaryotes > Bacteria > Thermodesulfobacteriota > Desulfuromonas)
Projected from a reference pathway through KEGG orthologs, so not all of it need apply to this organism.
Class: Metabolism > Xenobiotics biodegradation and metabolism

Reactions:
- Chloroacetaldehyde => Chloroacetic acid. Chloroacetaldehyde + NAD+ + H2O <=> Chloroacetic acid + NADH + H+ (R05286, EC 1.2.1.3). Catalysed by aldehyde dehydrogenase (NAD+): aldA (DESUT3_04030).
- Chloroacetic acid => Glycolate. Chloroacetic acid + H2O <=> Glycolate + Hydrochloric acid (R05287, EC 3.8.1.2). Catalysed by 2-haloacid dehalogenase: dhlB (DESUT3_33450).
- trans-3-Chloro-2-propene-1-ol => trans-3-Chloroallyl aldehyde. trans-3-Chloro-2-propene-1-ol + NAD+ <=> trans-3-Chloroallyl aldehyde + NADH + H+ (R05233, EC 1.1.1.1). Catalysed by alcohol dehydrogenase: DESUT3_15190.
- trans-3-Chloroallyl aldehyde => trans-3-Chloroacrylic acid. trans-3-Chloroallyl aldehyde + H2O <=> trans-3-Chloroacrylic acid + 2 H+ (R05237, EC 1.2.1.3). Catalysed by aldehyde dehydrogenase (NAD+): aldA.
- cis-3-Chloro-2-propene-1-ol => cis-3-Chloroallyl aldehyde. cis-3-Chloro-2-propene-1-ol + NAD+ <=> cis-3-Chloroallyl aldehyde + NADH + H+ (R05234, EC 1.1.1.1). Catalysed by alcohol dehydrogenase: DESUT3_15190.
- cis-3-Chloroallyl aldehyde => cis-3-Chloroacrylic acid. cis-3-Chloroallyl aldehyde + H2O <=> cis-3-Chloroacrylic acid + 2 H+ (R05238, EC 1.2.1.3). Catalysed by aldehyde dehydrogenase (NAD+): aldA.
- Acetylene => Ethylene. Acetylene + Reduced ferredoxin + 2 H+ + ATP + H2O <=> Ethylene + Oxidized ferredoxin + ADP + Orthophosphate (R05496, EC 1.18.6.1). Catalysed by nitrogenase molybdenum-iron protein alpha chain: nifD (DESUT3_36180); nitrogenase iron protein NifH: nifH (DESUT3_36190); nitrogenase molybdenum-iron protein beta chain: nifK (DESUT3_36170).
